A KEGG organism pathway
Organism: Parasedimentitalea marina (Prokaryotes > Bacteria > Alphaproteobacteria > Parasedimentitalea)
The steps and any description are KEGG's general ones. This genome's genes are matched to them by orthology.

## Reactions
* L-Methionine => S-Adenosyl-L-methionine. Orthophosphate + Diphosphate + S-Adenosyl-L-methionine <=> ATP + L-Methionine + H2O (R00177, EC 2.5.1.6). Catalysed by S-adenosylmethionine synthetase: EBB79_16960.
* 3-Dehydroshikimate => 3,5-Dehydroshikimate. 3-Dehydroshikimate + NADP+ <=> 3,5-Dehydroshikimate + NADPH + H+ (R12885, EC 1.1.1.25). Catalysed by shikimate dehydrogenase: EBB79_20700.

The pathway described above: Biosynthesis of various plant secondary metabolites - Parasedimentitalea marina
KEGG pathway sedi00999
Class: Metabolism > Biosynthesis of other secondary metabolites
